Protoporphyrin-IX biosynthesis in Caulobacter mirabilis

Class: Porphyrin-containing compound metabolism. Proteins placed by automatic annotation (unreviewed entries).

Sub-pathway: 5-aminolevulinate from glycine
Step 1 of 1: 5-aminolevulinate synthase (EC 2.3.1.37). Genes: hemA (CSW64_10275, A0A2D2AXM0)
  succinyl-CoA + glycine + H(+) = 5-aminolevulinate + CO2 + CoA [RHEA:12921]

Sub-pathway: coproporphyrinogen-III from 5-aminolevulinate
Step 1 of 4: porphobilinogen synthase (EC 4.2.1.24). Genes: CSW64_10235 (A0A2D2AXQ8)
  2 5-aminolevulinate = porphobilinogen + 2 H2O + H(+) [RHEA:24064]
Step 2 of 4: hydroxymethylbilane synthase (EC 2.5.1.61). Genes: hemC (CSW64_00575, A0A2D2ASP9)
  4 porphobilinogen + H2O = hydroxymethylbilane + 4 NH4(+) [RHEA:13185]
Step 4 of 4: uroporphyrinogen decarboxylase (EC 4.1.1.37). Genes: hemE (CSW64_00505, A0A2D2ASK8)
  uroporphyrinogen III + 4 H(+) = coproporphyrinogen III + 4 CO2 [RHEA:19865]

Sub-pathway: protoporphyrinogen-IX from coproporphyrinogen-III (O2 route)
Step 1 of 1: coproporphyrinogen oxidase (EC 1.3.3.3). Genes: hemF (CSW64_04795, A0A2D2AUX6)
  coproporphyrinogen III + O2 + 2 H(+) = protoporphyrinogen IX + 2 CO2 + 2 H2O [RHEA:18257]

Sub-pathway: protoporphyrin-IX from protoporphyrinogen-IX
Step 1 of 1. Genes: CSW64_00495 (A0A2D2B3H8)
  protoporphyrinogen IX + 3 A = protoporphyrin IX + 3 AH2 [RHEA:62000]
